A KEGG organism pathway
Organism: Mycobacterium ulcerans (Prokaryotes > Bacteria > Actinomycetota > Mycobacterium)
Genes are placed on KEGG's reference pathway by orthology. The organism may not use every step.

Genes:
* secY (MUL_0828): preprotein translocase, SecY [K03076]
* secE (MUL_0724): preprotein translocase (tail-anchored membrane protein), SecE [K03073]
* secG (MUL_1835): protein-export membrane protein (translocase subunit) SecG [K03075]
* secD (MUL_1725): protein-export membrane protein SecD [K03072]
* secF (MUL_1726): protein-export membrane protein SecF [K03074]
* yajC (MUL_1724): conserved membrane protein secretion factor YajC [K03210]
* MUL_5074: conserved transmembrane protein [K03217]
* secA2 (MUL_3040): preprotein translocase ATPase SecA2 [K03070; EC 7.4.2.8]
* secA1 (MUL_2576): preprotein translocase SecA1 1 subunit [K03070; EC 7.4.2.8]
* ffh (MUL_2040): signal recognition particle protein Ffh [K03106; EC 3.6.5.4]
* ftsY (MUL_2034): cell division protein FtsY [K03110]
* MUL_3539: conserved hypothetical protein [K01551; EC 7.3.2.7, 7.3.-.-]
* tatA (MUL_2326): sec-independent protein translocase membrane-bound protein, TatA [K03116]
* tatB (MUL_4516): protein TatB [K03117]
* tatC (MUL_2325): sec-independent protein translocase transmembrane protein TatC [K03118]
* lepB (MUL_2053): signal peptidase I LepB [K03100; EC 3.4.21.89]
* lspA (MUL_1537): lipoprotein signal peptidase LspA [K03101; EC 3.4.23.36]

The pathway described above: Protein export - Mycobacterium ulcerans
KEGG pathway mul03060
Class: Genetic Information Processing > Folding, sorting and degradation

The protein export is the active transport of proteins from the cytoplasm to the exterior of the cell, or to the periplasmic compartment in Gram-negative bacteria. The sec dependent pathway is the general protein export system that transports newly synthesized proteins into or across the cell membrane. The translocation channel is formed from a conserved trimeric membrane protein complex, called the Sec61/SecY complex. The twin-arginine translocation (Tat) pathway is another protein transport system that transports folded proteins in bacteria, archaea, and chloroplasts. Many Tat systems comprise three functionally different membrane proteins, TatA, TatB, and TatC, but TatA and TatE seem to have overlapping functions, with TatA having by far the more important role.
